Pathway: Styrene degradation - Pigmentiphaga aceris
KEGG pathway pacr00643
Organism: Pigmentiphaga aceris (Prokaryotes > Bacteria > Betaproteobacteria > Pigmentiphaga)
Projected from a reference pathway through KEGG orthologs, so not all of it need apply to this organism.
Class: Metabolism > Xenobiotics biodegradation and metabolism

Reactions
* Homogentisate => 4-Maleylacetoacetate. Homogentisate + Oxygen <=> 4-Maleylacetoacetate (R02519, EC 1.13.11.5). Catalysed by homogentisate 1,2-dioxygenase: FXN63_22980.
* 4-Maleylacetoacetate <=> 4-Fumarylacetoacetate (R03181, EC 5.2.1.2). Catalysed by maleylacetoacetate isomerase: maiA (FXN63_22970).
* 4-Fumarylacetoacetate => Fumarate + Acetoacetate. Acetoacetate + Fumarate <=> 4-Fumarylacetoacetate + H2O (R01364, EC 3.7.1.2). Catalysed by fumarylacetoacetase: fahA (FXN63_22975).
* Acrylamide => Acrylic acid. Acrylic acid + Ammonia <=> Acrylamide + H2O (R05551, EC 3.5.1.4). Catalysed by amidase: FXN63_03065, FXN63_00380, FXN63_18855, FXN63_20050, FXN63_12185, FXN63_12780, FXN63_24690, FXN63_19545, FXN63_09575.
* 2-Phenylacetamide => Phenylacetic acid. 2-Phenylacetamide + H2O <=> Phenylacetic acid + Ammonia (R02540, EC 3.5.1.4). Catalysed by amidase: FXN63_03065, FXN63_00380, FXN63_18855, FXN63_20050, FXN63_12185, FXN63_12780, FXN63_24690, FXN63_19545, FXN63_09575.
* Phenylacetonitrile => Phenylacetic acid. Phenylacetonitrile + 2 H2O <=> Phenylacetic acid + Ammonia (R07855, EC 3.5.5.1). Catalysed by nitrilase: FXN63_25690, FXN63_05010.
